7,8-dihydroneopterin triphosphate biosynthesis in Flavobacterium oncorhynchi

Class: Cofactor biosynthesis. Proteins placed by automatic annotation (unreviewed entries).

Sub-pathway: 7,8-dihydroneopterin triphosphate from GTP
Step 1 of 1: GTP cyclohydrolase I (EC 3.5.4.16). Genes: folE (B0A75_15665, A0A226HWT9)
  GTP + H2O = 7,8-dihydroneopterin 3'-triphosphate + formate + H(+) [RHEA:17473]
